Protein modification > protein folding > FKBP-type chaperone activities > peptidyl-prolyl cis-trans isomerase *(FKBP43/53)
Solanum tuberosum, MapMan bin assignment (Mercator4 v7, UniTato)

Identifier: 18.14.2.10
Parent bin: Protein modification > protein folding > FKBP-type chaperone activities

Genes assigned to this bin (4):
- Soltu.DM.02G001060
- Soltu.DM.10G026060
- Soltu.DM.01G031980
- Soltu.DM.03G016010
